A KEGG organism pathway
Organism: Fusobacterium polymorphum (Prokaryotes > Bacteria > Fusobacteriota > Fusobacterium)
Projected from a reference pathway through KEGG orthologs, so not all of it need apply to this organism.

Genes:
* pulD (ERS445057_00042): Pullulanase secretion envelope pulD [K02453]
* pulG (ERS445057_00035): Pullulanase secretion protein pulG [K02456]
* epsE (ERS445057_00033): Type II traffic warden ATPase [K02454; EC 7.4.2.8]
* secDF (ERS445057_01544): preprotein translocase subunit SecD [K03072]
* secF (ERS445057_01543): preprotein translocase subunit SecF [K03074]
* ERS445057_00079: preprotein translocase subunit SecE [K03073]
* secG (ERS445057_01765): Preprotein translocase band 1 subunit [K03075]
* secY (ERS445057_00428): preprotein translocase subunit SecY [K03076]
* yajC (ERS445057_00854): preprotein translocase subunit YajC [K03210]
* misCA (ERS445057_02382): Stage III sporulation protein J [K03217]
* secA (ERS445057_00328): preprotein translocase subunit SecA [K03070; EC 7.4.2.8]
* ftsY (ERS445057_01126): Cell division protein FtsY homolog [K03110]
* ffh (ERS445057_02017): Fifty-four homolog [K03106; EC 3.6.5.4]
* ERS445057_01704: Type IV secretory pathway%2C VirB2 components (pilins) [K03197]
* traG (ERS445057_01700): Conjugal transfer protein traG [K03205; EC 7.4.2.8]

Name of this pathway: Bacterial secretion system - Fusobacterium polymorphum
KEGG pathway fpol03070
Class: Environmental Information Processing > Membrane transport
